A KEGG organism pathway
Organism: Sanguibacter keddieii (Prokaryotes > Bacteria > Actinomycetota > Sanguibacter)
Derived from the reference map by orthology, which does not show that the pathway is active here.

## Reactions
  (6Z,9Z,12Z,15Z,18Z,21Z)-Tetracosahexaenoyl-CoA => (2E,6Z,9Z,12Z,15Z,18Z,21Z)-Tetracosaheptaenoyl-CoA. (6Z,9Z,12Z,15Z,18Z,21Z)-Tetracosahexaenoyl-CoA + Oxygen <=> (2E,6Z,9Z,12Z,15Z,18Z,21Z)-Tetracosaheptaenoyl-CoA + Hydrogen peroxide (R07934, EC 1.3.3.6). Catalysed by acyl-CoA oxidase: Sked_34870.
  (6Z,9Z,12Z,15Z,18Z)-Tetracosapentaenoyl-CoA => (2E,6Z,9Z,12Z,15Z,18Z)-Tetracosahexaenoyl-CoA. (6Z,9Z,12Z,15Z,18Z)-Tetracosapentaenoyl-CoA + Oxygen <=> (2E,6Z,9Z,12Z,15Z,18Z)-Tetracosahexaenoyl-CoA + Hydrogen peroxide (R07950, EC 1.3.3.6). Catalysed by acyl-CoA oxidase: Sked_34870.
  Palmitoyl-CoA => Hexadecanoic acid. Palmitoyl-CoA + H2O <=> CoA + Hexadecanoic acid (R01274, EC 3.1.2.2, 3.1.2.20, 3.1.2.-). Catalysed by acyl-CoA thioesterase I: Sked_09530; acyl-CoA thioesterase II: Sked_24660.

The pathway described above: Biosynthesis of unsaturated fatty acids - Sanguibacter keddieii
KEGG pathway ske01040
Class: Metabolism > Lipid metabolism
